A KEGG organism pathway
Organism: Wolffia australiana (Eukaryotes > Plants > Monocots > Alismatales)
Derived from the reference map by orthology, which does not show that the pathway is active here.
Only part of this genome's gene assignments is listed here.

Reaction sequence 1
1) Gibberellin A12 => Gibberellin A15 open lactone. Gibberellin A12 + 2-Oxoglutarate + Oxygen <=> Gibberellin A15 open lactone + Succinate + CO2 (R06322, EC 1.14.11.12). Catalysed by gibberellin-44 dioxygenase: LOC144714894 (144714894).
2) Gibberellin A15 open lactone => Gibberellin A24. Gibberellin A15 open lactone + 2-Oxoglutarate + Oxygen <=> Gibberellin A24 + Succinate + CO2 + H2O (R06323, EC 1.14.11.12). Catalysed by gibberellin-44 dioxygenase: LOC144714894.
3) Gibberellin A24 => Gibberellin A9. Gibberellin A24 <=> Gibberellin A9 + CO2 (R06326, EC 1.14.11.12). Catalysed by gibberellin-44 dioxygenase: LOC144714894.
4) Gibberellin A9 => Gibberellin A4. Gibberellin A9 + 2-Oxoglutarate + Oxygen <=> Gibberellin A4 + Succinate + CO2 (R06336, EC 1.14.11.15). Catalysed by gibberellin 3beta-dioxygenase: LOC144703881 (144703881).
5) New starting compound: Gibberellin A53 => Gibberellin A44 diacid. Gibberellin A53 + 2-Oxoglutarate + Oxygen <=> Gibberellin A44 diacid + Succinate + CO2 (R05097, EC 1.14.11.12). Catalysed by gibberellin-44 dioxygenase: LOC144714894.
6) Gibberellin A44 diacid => Gibberellin A19. Gibberellin A44 diacid + 2-Oxoglutarate + Oxygen <=> Gibberellin A19 + Succinate + CO2 + H2O (R03806, EC 1.14.11.12). Catalysed by gibberellin-44 dioxygenase: LOC144714894.
7) Gibberellin A19 => Gibberellin A20. Gibberellin A19 + 2 2-Oxoglutarate + 2 Oxygen <=> Gibberellin A20 + 3 CO2 + 2 Succinate + H2O (R03807, EC 1.14.11.12). Catalysed by gibberellin-44 dioxygenase: LOC144714894.
8) Gibberellin A20 => Gibberellin A1. Gibberellin A20 + 2-Oxoglutarate + Oxygen <=> Gibberellin A1 + Succinate + CO2 (R03009, EC 1.14.11.15). Catalysed by gibberellin 3beta-dioxygenase: LOC144703881.

Further reactions
- Gibberellin A4 => Gibberellin A34. Gibberellin A4 + 2-Oxoglutarate + Oxygen <=> Gibberellin A34 + Succinate + CO2 (R06338, EC 1.14.11.13). Catalysed by gibberellin 2beta-dioxygenase: LOC144700820 (144700820), LOC144713218 (144713218), LOC144717052 (144717052).
- Gibberellin A34 <=> Gibberellin A34-catabolite (R06342, EC 1.14.11.13). Catalysed by gibberellin 2beta-dioxygenase: LOC144700820, LOC144713218, LOC144717052.
- Gibberellin A1 => Gibberellin A8. Gibberellin A1 + 2-Oxoglutarate + Oxygen <=> Gibberellin A8 + Succinate + CO2 (R03008, EC 1.14.11.13). Catalysed by gibberellin 2beta-dioxygenase: LOC144700820, LOC144713218, LOC144717052.
- Gibberellin A8 <=> Gibberellin A8-catabolite (R06345, EC 1.14.11.13). Catalysed by gibberellin 2beta-dioxygenase: LOC144700820, LOC144713218, LOC144717052.
- Gibberellin A20 => Gibberellin A29. Gibberellin A20 + 2-Oxoglutarate + Oxygen <=> Gibberellin A29 + Succinate + CO2 (R03809, EC 1.14.11.13). Catalysed by gibberellin 2beta-dioxygenase: LOC144700820, LOC144713218, LOC144717052.
- Gibberellin A29 <=> Gibberellin A29-catabolite (R06344, EC 1.14.11.13). Catalysed by gibberellin 2beta-dioxygenase: LOC144700820, LOC144713218, LOC144717052.
- Gibberellin A9 => Gibberellin A51. Gibberellin A9 + 2-Oxoglutarate + Oxygen <=> Gibberellin A51 + Succinate + CO2 (R06337, EC 1.14.11.13). Catalysed by gibberellin 2beta-dioxygenase: LOC144700820, LOC144713218, LOC144717052.
- Gibberellin A51 <=> Gibberellin A51-catabolite (R06343, EC 1.14.11.13). Catalysed by gibberellin 2beta-dioxygenase: LOC144700820, LOC144713218, LOC144717052.

This pathway is Diterpenoid biosynthesis - Wolffia australiana.
KEGG pathway wau00904
Class: Metabolism > Metabolism of terpenoids and polyketides

Modules complete in this genome
- Gibberellin A4/A1 biosynthesis, plants, GA12/GA53 => GA4/GA1 (M00928)
